One subsystem of Path2Models BMID000000141739, a genome-scale metabolic model of Coprinopsis cinerea (strain Okayama-7 / 130 / ATCC MYA-4618 / FGSC 9003): 1 reaction and 1 gene.
The model assigns no subsystems; reactions are grouped by the KEGG pathway of their KEGG reaction, so a group may be only a fragment of its pathway. Arrows are two-way because the pipeline did not curate directions.

reaction | equation | compartment | EC | gene rule | PMID
farnesyl-diphosphate:farnesyl-diphosphate farnesyltransferase | 2 Farnesyl diphosphate <=> diphosphate(3-) + presqualene diphosphate | intracellular | 2.5.1.-, 2.5.1.103, 2.5.1.21, 2.5.1.96 | CC1G_03978 | -

Subsystem: Carotenoid biosynthesis